A KEGG organism pathway
Organism: Clavibacter nebraskensis (Prokaryotes > Bacteria > Actinomycetota > Clavibacter)
The steps and any description are KEGG's general ones. This genome's genes are matched to them by orthology.

[Reactions]
  L-Glutamate => gamma-L-Glutamyl-L-cysteine. ATP + L-Glutamate + L-Cysteine <=> ADP + Orthophosphate + gamma-L-Glutamyl-L-cysteine (R00894, EC 6.3.2.2). Catalysed by glutamate---cysteine ligase / carboxylate-amine ligase: CMN_01338.
  5-Oxoproline => L-Glutamate. ATP + 5-Oxoproline + 2 H2O <=> ADP + Orthophosphate + L-Glutamate (R00251, EC 3.5.2.9). Catalysed by 5-oxoprolinase (ATP-hydrolysing) subunit A: CMN_00524.
  Glutathione => Glutathione disulfide. Hydrogen peroxide + 2 Glutathione <=> Glutathione disulfide + 2 H2O (R00274, EC 1.11.1.9). Catalysed by glutathione peroxidase: CMN_01801.
  Glutathione => Cys-Gly + L-Glutamate. Glutathione + H2O <=> Cys-Gly + L-Glutamate (R00494, EC 3.4.19.13). Catalysed by gamma-glutamyltranspeptidase / glutathione hydrolase: ggtA (CMN_01901).
  Cys-Gly => Glycine + L-Cysteine. Cys-Gly + H2O <=> L-Cysteine + Glycine (R00899, EC 3.4.11.1, 3.4.11.2). Catalysed by leucyl aminopeptidase: pepA (CMN_01623); aminopeptidase N: pepN (CMN_01433).
  Glutathione + L-Amino acid => (5-L-Glutamyl)-L-amino acid + Cys-Gly. Glutathione + L-Amino acid <=> Cys-Gly + (5-L-Glutamyl)-L-amino acid (R01262, EC 2.3.2.2). Catalysed by gamma-glutamyltranspeptidase / glutathione hydrolase: ggtA.
  R-S-Glutathione => R-S-Cysteinylglycine + L-Glutamate. R-S-Glutathione + H2O <=> R-S-Cysteinylglycine + L-Glutamate (R03916, EC 2.3.2.2). Catalysed by gamma-glutamyltranspeptidase / glutathione hydrolase: ggtA.
  R-S-Cysteinylglycine => S-Substituted L-cysteine + Glycine. R-S-Cysteinylglycine + H2O <=> S-Substituted L-cysteine + Glycine (R04951, EC 3.4.11.1, 3.4.11.2). Catalysed by leucyl aminopeptidase: pepA; aminopeptidase N: pepN.
  NADP+ => NADPH. Isocitrate + NADP+ <=> 2-Oxoglutarate + CO2 + NADPH + H+ (R00267, EC 1.1.1.42). Catalysed by isocitrate dehydrogenase: icdA (CMN_02492).
  NADP+ => NADPH. 6-Phospho-D-gluconate + NADP+ <=> D-Ribulose 5-phosphate + CO2 + NADPH + H+ (R01528, EC 1.1.1.44). Catalysed by 6-phosphogluconate dehydrogenase: gnd (CMN_00003), gndA2 (CMN_02247).
  NADP+ => NADPH. beta-D-Glucose 6-phosphate + NADP+ <=> D-Glucono-1,5-lactone 6-phosphate + NADPH + H+ (R02736, EC 1.1.1.363, 1.1.1.49). Catalysed by glucose-6-phosphate 1-dehydrogenase: zwfB (CMN_01038), zwfA1 (CMN_01497), zwfA2 (CMN_01717).

Name of this pathway: Glutathione metabolism - Clavibacter nebraskensis
KEGG pathway cmc00480
Class: Metabolism > Metabolism of other amino acids
